Organism: Nasonia vitripennis. Proteins placed by automatic annotation (unreviewed entries).

Sub-pathway: 5-amino-1-(5-phospho-D-ribosyl)imidazole from N(2)-formyl-N(1)-(5-phospho-D-ribosyl)glycinamide
Step 1 of 2: phosphoribosylformylglycinamidine synthase (EC 6.3.5.3). Genes: LOC100122132 (A0A7M7QV66)
  N(2)-formyl-N(1)-(5-phospho-beta-D-ribosyl)glycinamide + L-glutamine + ATP + H2O = 2-formamido-N(1)-(5-O-phospho-beta-D-ribosyl)acetamidine + L-glutamate + ADP + phosphate + H(+) [RHEA:17129]
Step 2 of 2: phosphoribosylformylglycinamidine cyclo-ligase (EC 6.3.3.1); phosphoribosylamine--glycine ligase (EC 6.3.4.13); phosphoribosylglycinamide formyltransferase 1 (EC 2.1.2.2). Genes: LOC100118788 (A0A7M7G3M4)
  2-formamido-N(1)-(5-O-phospho-beta-D-ribosyl)acetamidine + ATP = 5-amino-1-(5-phospho-beta-D-ribosyl)imidazole + ADP + phosphate + H(+) [RHEA:23032]
  5-phospho-beta-D-ribosylamine + glycine + ATP = N(1)-(5-phospho-beta-D-ribosyl)glycinamide + ADP + phosphate + H(+) [RHEA:17453]
  N(1)-(5-phospho-beta-D-ribosyl)glycinamide + (6R)-10-formyltetrahydrofolate = N(2)-formyl-N(1)-(5-phospho-beta-D-ribosyl)glycinamide + (6S)-5,6,7,8-tetrahydrofolate + H(+) [RHEA:15053]

Sub-pathway: 5-amino-1-(5-phospho-D-ribosyl)imidazole-4-carboxamide from 5-amino-1-(5-phospho-D-ribosyl)imidazole-4-carboxylate
Step 2 of 2: adenylosuccinate lyase (EC 4.3.2.2). Genes: 100124133 (A0A7M7LMV5)
  N(6)-(1,2-dicarboxyethyl)-AMP = fumarate + AMP [RHEA:16853]
  (2S)-2-[5-amino-1-(5-phospho-beta-D-ribosyl)imidazole-4-carboxamido]succinate = 5-amino-1-(5-phospho-beta-D-ribosyl)imidazole-4-carboxamide + fumarate [RHEA:23920]

Sub-pathway: IMP from 5-formamido-1-(5-phospho-D-ribosyl)imidazole-4-carboxamide
Step 1 of 1: IMP cyclohydrolase (EC 3.5.4.10); phosphoribosylaminoimidazolecarboxamide formyltransferase (EC 2.1.2.3). Genes: 100116524 (A0A7M7GCM5)
  IMP + H2O = 5-formamido-1-(5-phospho-D-ribosyl)imidazole-4-carboxamide [RHEA:18445]
  (6R)-10-formyltetrahydrofolate + 5-amino-1-(5-phospho-beta-D-ribosyl)imidazole-4-carboxamide = 5-formamido-1-(5-phospho-D-ribosyl)imidazole-4-carboxamide + (6S)-5,6,7,8-tetrahydrofolate [RHEA:22192]
  10-formyldihydrofolate + 5-amino-1-(5-phospho-beta-D-ribosyl)imidazole-4-carboxamide = 5-formamido-1-(5-phospho-D-ribosyl)imidazole-4-carboxamide + 7,8-dihydrofolate [RHEA:59144]

Sub-pathway: N(1)-(5-phospho-D-ribosyl)glycinamide from 5-phospho-alpha-D-ribose 1-diphosphate
Step 1 of 2: amidophosphoribosyltransferase (EC 2.4.2.14). Genes: 100122121 (A0A7M7HC93)
  5-phospho-beta-D-ribosylamine + L-glutamate + diphosphate = 5-phospho-alpha-D-ribose 1-diphosphate + L-glutamine + H2O [RHEA:14905]

Not placed at a step:
Other members. Genes: 100122105 (A0A7M7G957)

Pathway: IMP biosynthesis via de novo pathway (purine metabolism) in Nasonia vitripennis.
